# Atp6v0a2
Organism: Mus musculus (translated from human by orthology)
Evidence: text mining, prediction, high-throughput screens or automatic expansion of pathway diagrams; not curated as such by hand
Identifier: P15920
Protein name: V-type proton ATPase 116 kDa subunit a 2

Text-mined or predicted regulation:
Transcription factors without a cited paper, each regulates transcription of Atp6v0a2: Ctcf, Egr1, Ets1, Fos, Gata3, Znf263 [PAZAR, DoRothEA confidence D]; E2f4 [JASPAR, PAZAR, DoRothEA confidence C]; Ep300 [ENCODE-distal]